Fatty acid biosynthesis in Paraburkholderia solisilvae

Class: Lipid metabolism. Proteins placed by automatic annotation (unreviewed entries).

Member: enoyl-[acyl-carrier-protein] reductase (NADH) (EC 1.3.1.9). Genes: fabI_1 (LMG29739_01327, A0A6J5DE95), fabI_2 (LMG29739_04604, A0A6J5EKR9)
  a 2,3-saturated acyl-[ACP] + NAD(+) = a (2E)-enoyl-[ACP] + NADH + H(+) [RHEA:10240]
Member: beta-ketoacyl-[acyl-carrier-protein] synthase III (EC 2.3.1.180). Genes: fabH_1 (LMG29739_00270, A0A6J5CYR4), fabH_2 (LMG29739_00719, A0A6J5D5C3)
  malonyl-[ACP] + acetyl-CoA + H(+) = 3-oxobutanoyl-[ACP] + CO2 + CoA [RHEA:12080]
Member: 3-oxoacyl-[acyl-carrier-protein] reductase (EC 1.1.1.100). Genes: fabG_5 (LMG29739_00717, A0A6J5D457)
  a (3R)-hydroxyacyl-[ACP] + NADP(+) = a 3-oxoacyl-[ACP] + NADPH + H(+) [RHEA:17397]
Member: beta-ketoacyl-[acyl-carrier-protein] synthase I (EC 2.3.1.41); beta-ketoacyl-[acyl-carrier-protein] synthase II (EC 2.3.1.179). Genes: fabF (LMG29739_00715, A0A6J5D882)
  a fatty acyl-[ACP] + malonyl-[ACP] + H(+) = a 3-oxoacyl-[ACP] + holo-[ACP] + CO2 [RHEA:22836]
  (9Z)-hexadecenoyl-[ACP] + malonyl-[ACP] + H(+) = 3-oxo-(11Z)-octadecenoyl-[ACP] + holo-[ACP] + CO2 [RHEA:55040]
Other members. Genes: acpP_1 (LMG29739_00070, A0A6J5CYP6), accB (LMG29739_00908, A0A6J5D6C3), acpP_2 (LMG29739_00716, A0A6J5D6U3)
